Peptidoglycan recycling in Pseudohalioglobus lutimaris

Class: Cell wall biogenesis. Proteins placed by automatic annotation (unreviewed entries).

Member: anhydro-N-acetylmuramic acid kinase (EC 2.7.1.170). Genes: anmK (C0039_13785, A0A2N5X1C5)
  1,6-anhydro-N-acetyl-beta-muramate + ATP + H2O = N-acetyl-D-muramate 6-phosphate + ADP + H(+) [RHEA:24952]
Member: UDP-N-acetylmuramate L-alanyl-gamma-D-glutamyl-meso-2,6-diaminoheptanedioate ligase (EC 6.3.2.45). Genes: mpl (C0039_14910, A0A2N5X085)
  UDP-N-acetyl-alpha-D-muramate + L-alanyl-gamma-D-glutamyl-meso-2,6-diaminopimelate + ATP = UDP-N-acetyl-alpha-D-muramoyl-L-alanyl-gamma-D-glutamyl-meso-2,6-diaminopimelate + ADP + phosphate + H(+) [RHEA:29563]
